Protein translocation > endoplasmic reticulum > co-translational insertion system > Sec61 subcomplex > subunit alpha
Zoysia japonica ssp. nagirizaki, MapMan bin assignment (PLAZA 5.0)

Identifier: 23.3.1.3.1
Parent bin: Protein translocation > endoplasmic reticulum > co-translational insertion system > Sec61 subcomplex

Genes assigned to this bin (2):
- Zjn_sc00014.1.g05220.1.sm.mkhc
- Zjn_sc00003.1.g08300.1.sm.mkhc
